Organism: Caenorhabditis elegans

Inferred computationally, by protein orthology, from the curated human pathway; names of forms and residue numbers follow that pathway's proteins.

Steps, following the curated links (steps without a link are placed after those that make their inputs):

1. SEMA4D interacts with Plexin-B1:ErbB2
Equation: ATP [cytosol] + Plexin-B1:ErbB2 [plasma membrane] + SEMA4D dimer [plasma membrane] => ADP [cytosol] + SEMA4D:ERBB2:p-Y-PLXNB1 [plasma membrane]
Catalysed by: Plexin-B1:ErbB2 [plasma membrane], protein tyrosine kinase activity (active unit: ERBB2 (let-23)) (EC 2.7.10.2)
Where:
  Plexin-B1:ErbB2 = complex of plx-2, ERBB2 (let-23)
  SEMA4D dimer = complex of 2 Homologues of SEMA4D
  Homologues of SEMA4D = any of smp-1, mab-20(22-862), smp-2
  SEMA4D:ERBB2:p-Y-PLXNB1 = complex of SEMA4D dimer, ERBB2:p-Y-PLXNB1
  ERBB2:p-Y-PLXNB1 = complex of phospho-plx-2, ERBB2 (let-23)
  phospho-plx-2: with O4'-phospho-L-tyrosine
PMID: 15210733, 18025083
Followed by: step 2

2. LARG and PDZ-RhoGEF binds to Plexin-B1
Equation: rhgf-1 [cytosol] + SEMA4D:ERBB2:p-Y-PLXNB1:RND1 [plasma membrane] => SEMA4D:ERBB2:p-Y-PLXNB1:RND1:ARHGEF11,ARHGEF12 [plasma membrane]
Where:
  SEMA4D:ERBB2:p-Y-PLXNB1:RND1 = complex of Ghost homologue of RND1, SEMA4D:ERBB2:p-Y-PLXNB1
  SEMA4D:ERBB2:p-Y-PLXNB1:RND1:ARHGEF11,ARHGEF12 = complex of rhgf-1, SEMA4D:ERBB2:p-Y-PLXNB1:RND1
PMID: 15210733, 12196628, 12730235, 12220504
Followed by: step 3

3. Activation of Rho by LARG and PDZ-RhoGEF
Equation: RhoA,B,C:GDP [plasma membrane] + GTP [cytosol] => GDP [cytosol] + RHOA:GTP [plasma membrane]
Catalysed by: SEMA4D:ERBB2:p-Y-PLXNB1:RND1:ARHGEF11,ARHGEF12 [plasma membrane], guanyl-nucleotide exchange factor activity (active unit: rhgf-1)
Where:
  RhoA,B,C:GDP = complex of RHOA (rho-1), GDP
  RHOA:GTP = complex of RHOA (rho-1), GTP
PMID: 15210733, 12730235, 12220504
Followed by: step 4

4. ROCK activation by RHO
Equation: ROCK1,ROCK2 [cytosol] + RHOA:GTP [plasma membrane] => Activated ROCK:RhoA/B/C:GTP [plasma membrane]
Inhibited by: ROCK1,ROCK2:ROCKi [cytosol]
Where:
  ROCK1,ROCK2 = any of ROCK1 (let-502), Homologues of ROCK2
  Homologues of ROCK2 = any of unc-15, ROCK2 (let-502)
  Activated ROCK:RhoA/B/C:GTP = complex of ROCK1,ROCK2, RHOA:GTP
  ROCK1,ROCK2:ROCKi = complex of ROCKi, ROCK1,ROCK2
  ROCKi = any of ripasudil, netarsudil
  ripasudil = ripasudil [Guide to Pharmacology:10423]
  netarsudil = netarsudil [Guide to Pharmacology:9322]
PMID: 11294240, 8816443, 15699075, 11283606, 12778124, 9920927, 8617235
Follows, from another pathway: GEFs activate RhoA,B,C; VAV2 is a GEF for Rho/Rac family kinases; VAV3 is a GEF for Rho/Rac family kinases

5. ROCK1,2 bind ROCKi
Equation: ROCKi + ROCK1,ROCK2 => ROCK1,ROCK2:ROCKi
Takes place in: cytosol
PMID: 25414122, 30007591, 27072905

Genes (9): let-23, let-502, mab-20, plx-2, rhgf-1, rho-1, smp-1, smp-2, unc-15

Name of the pathway: Sema4D induced cell migration and growth-cone collapse
Reactome R-CEL-416572

Part of: Sema4D in semaphorin signaling

PMID: 18374575, 15210733, 15818466, 12220504